PHAs Metabolism in Acidithiobacillus ferrooxidans ATCC 23270
Subsystem of EMBL GEMs Acidithiobacillus ferrooxidans ATCC 23270, a genome-scale metabolic model of Acidithiobacillus ferrooxidans ATCC 23270. It holds 10 reactions and 1 gene.
The model file names no subsystems; reactions are grouped by the subsystem or pathway that their identifiers have in BiGG, VMH, KEGG or MetaCyc, so a group may be only a fragment of its pathway.

reaction | equation | compartment | EC | gene rule | PMID
3HAACOAT100: 3 Hydroxyacyl ACPCoA Transacylase | (R)-3-Hydroxydecanoyl-[acyl-carrier protein] + Coenzyme A <-> Acyl carrier protein + (R)-Hydroxydecanoyl-CoA | cytosol | - | - | -
3HAACOAT120: 3 Hydroxyacyl ACPCoA Transacylase | (R)-3-Hydroxydodecanoyl-[acyl-carrier protein] + Coenzyme A <-> Acyl carrier protein + (R)-3-Hydroxydodecanoyl-CoA | cytosol | - | - | -
3HAACOAT140: 3 Hydroxyacyl ACPCoA Transacylase | (R)-3-Hydroxytetradecanoyl-[acyl-carrier protein] + Coenzyme A <-> Acyl carrier protein + (R)-3-hydroxytetradecanoyl-coa | cytosol | - | - | -
3HAACOAT60: 3 Hydroxyacyl ACPCoA Transacylase | (R)-3-Hydroxyhexanoyl-[acyl-carrier protein] + Coenzyme A <-> Acyl carrier protein + (R)-Hydroxyhexanoyl-CoA | cytosol | - | - | -
3HAACOAT80: 3 Hydroxyacyl ACPCoA Transacylase | (R)-3-Hydroxyoctanoyl-[acyl-carrier protein] + Coenzyme A <-> Acyl carrier protein + (R)-Hydroxyoctanoyl-CoA | cytosol | - | - | -
RHACOAR80: 3R  3 Hydroxyacyl CoANADP oxidoreductase | 3-Oxooctanoyl-CoA + H+ + Nicotinamide adenine dinucleotide phosphate - reduced <-> Nicotinamide adenine dinucleotide phosphate + (R)-Hydroxyoctanoyl-CoA | cytosol | 1.1.1.36 | fabG [WP_009561353_1] | -
RHACOAR60: 3R  3 Hydroxyacyl CoANADP oxidoreductase | 3-Oxohexanoyl-CoA + H+ + Nicotinamide adenine dinucleotide phosphate - reduced <-> Nicotinamide adenine dinucleotide phosphate + (R)-Hydroxyhexanoyl-CoA | cytosol | 1.1.1.36 | fabG [WP_009561353_1] | -
RHACOAR140: 3R  3 Hydroxyacyl CoANADP oxidoreductase | 3-Oxotetradecanoyl-CoA + H+ + Nicotinamide adenine dinucleotide phosphate - reduced <-> Nicotinamide adenine dinucleotide phosphate + (R)-3-hydroxytetradecanoyl-coa | cytosol | 1.1.1.36 | fabG [WP_009561353_1] | -
RHACOAR120: R  Hydroxyacyl CoANADP oxidoreductase | 3-Oxododecanoyl-CoA + H+ + Nicotinamide adenine dinucleotide phosphate - reduced <-> Nicotinamide adenine dinucleotide phosphate + (R)-3-Hydroxydodecanoyl-CoA | cytosol | - | fabG [WP_009561353_1] | -
RHACOAR100: 3R  3 Hydroxyacyl CoANADP oxidoreductase | 3-Oxodecanoyl-CoA + H+ + Nicotinamide adenine dinucleotide phosphate - reduced <-> Nicotinamide adenine dinucleotide phosphate + (R)-Hydroxydecanoyl-CoA | cytosol | 1.1.1.36 | fabG [WP_009561353_1] | -